Organism: Bacteroides faecichinchillae. Proteins placed by automatic annotation (unreviewed entries).

Sub-pathway: D-ribose 5-phosphate from beta-D-ribopyranose
Step 2 of 2: ribokinase (EC 2.7.1.15). Genes: rbsK (SAMN05444349_102137, A0A1M4TIZ7), rbsK (SAMN05444349_102136, A0A1M4TJA6)
  D-ribose + ATP = D-ribose 5-phosphate + ADP + H(+) [RHEA:13697]

Pathway: D-ribose degradation (carbohydrate metabolism) in Bacteroides faecichinchillae.
